# Alpha-aminoadipic semialdehyde synthase, mitochondrial (Aass, UniProt A2VCW9)

Organism: Rattus norvegicus
EC: 1.5.1.8; 1.5.1.9
Copies in the complex: 2

## Reactions catalysed
L-Lysine + NADPH + Oxoglutaric acid => Saccharopine + NADP + Water
Saccharopine + Water + NAD => Allysine + L-Glutamic acid + NADH

## Function
Bifunctional enzyme that catalyzes the first two steps in lysine degradation. The N-terminal and the C-terminal contain lysine-oxoglutarate reductase and saccharopine dehydrogenase activity, respectively (By similarity).